Tetrahydrofolate biosynthesis in Aliivibrio fischeri ES114

Class: Cofactor biosynthesis. Proteins placed by automatic annotation (unreviewed entries).

Sub-pathway: 2-amino-4-hydroxy-6-hydroxymethyl-7,8-dihydropteridine diphosphate from 7,8-dihydroneopterin triphosphate
Step 3 of 4: dihydroneopterin aldolase (EC 4.1.2.25); 7,8-dihydroneopterin epimerase (EC 5.1.99.8). Genes: folB (VF_2247, Q5E2K4)
  7,8-dihydroneopterin = 6-hydroxymethyl-7,8-dihydropterin + glycolaldehyde [RHEA:10540]
  7,8-dihydroneopterin = 7,8-dihydromonapterin [RHEA:45328]

Sub-pathway: 7,8-dihydrofolate from 2-amino-4-hydroxy-6-hydroxymethyl-7,8-dihydropteridine diphosphate and 4-aminobenzoate
Step 1 of 2: dihydropteroate synthase (EC 2.5.1.15). Genes: folP (VF_0480, Q5E7M1)
  (7,8-dihydropterin-6-yl)methyl diphosphate + 4-aminobenzoate = 7,8-dihydropteroate + diphosphate [RHEA:19949]
Step 2 of 2: tetrahydrofolate synthase (EC 6.3.2.17); dihydrofolate synthase (EC 6.3.2.12). Genes: folC (VF_1694, Q5E457)
  (6S)-5,6,7,8-tetrahydrofolyl-(gamma-L-Glu)(n) + L-glutamate + ATP = (6S)-5,6,7,8-tetrahydrofolyl-(gamma-L-Glu)(n+1) + ADP + phosphate + H(+) [RHEA:10580]
  7,8-dihydropteroate + L-glutamate + ATP = 7,8-dihydrofolate + ADP + phosphate + H(+) [RHEA:23584]
  10-formyltetrahydrofolyl-(gamma-L-Glu)(n) + L-glutamate + ATP = 10-formyltetrahydrofolyl-(gamma-L-Glu)(n+1) + ADP + phosphate + H(+) [RHEA:51904]
  (6R)-5,10-methylenetetrahydrofolyl-(gamma-L-Glu)(n) + L-glutamate + ATP = (6R)-5,10-methylenetetrahydrofolyl-(gamma-L-Glu)(n+1) + ADP + phosphate + H(+) [RHEA:51912]

Sub-pathway: 5,6,7,8-tetrahydrofolate from 7,8-dihydrofolate
Step 1 of 1: dihydrofolate reductase (EC 1.5.1.3). Genes: folA (VF_0284, Q5E867)
  (6S)-5,6,7,8-tetrahydrofolate + NADP(+) = 7,8-dihydrofolate + NADPH + H(+) [RHEA:15009]

Not placed at a step:
Other members. Genes: VF_2246 (Q5E2K5), folK (VF_2168, Q5E2T3)
